MapMan bin: Carbohydrate metabolism > nucleotide sugar biosynthesis
Species: Miscanthus sinensis
Database: MapMan bin assignment (PLAZA 5.0)
Identifier: 3.13
Parent bin: Carbohydrate metabolism
Child terms with annotated genes: Carbohydrate metabolism > nucleotide sugar biosynthesis > GDP-D-mannose biosynthesis (6); Carbohydrate metabolism > nucleotide sugar biosynthesis > GDP-L-fucose biosynthesis (6); Carbohydrate metabolism > nucleotide sugar biosynthesis > UDP-D-glucuronic acid biosynthesis (16); Carbohydrate metabolism > nucleotide sugar biosynthesis > UDP-D-galacturonic acid biosynthesis (18); Carbohydrate metabolism > nucleotide sugar biosynthesis > UDP-D-xylose biosynthesis (13); Carbohydrate metabolism > nucleotide sugar biosynthesis > nucleotide rhamnose biosynthesis (9); Carbohydrate metabolism > nucleotide sugar biosynthesis > UDP-L-arabinose biosynthesis (18); Carbohydrate metabolism > nucleotide sugar biosynthesis > UDP-D-glucose 4-epimerase (9); Carbohydrate metabolism > nucleotide sugar biosynthesis > UDP-N-acetylglucosamine biosynthesis (16)

Carbohydrate metabolism > nucleotide sugar biosynthesis > GDP-D-mannose biosynthesis (6):
Misin01G442400, Misin02G413700, Misin02G425700, Misin06G322600, Misin16G016000, MisinT329900

Carbohydrate metabolism > nucleotide sugar biosynthesis > GDP-L-fucose biosynthesis (6):
- Misin18G027700
- Misin01G510700
- Misin02G490600
- Misin19G196700
- Misin19G026200
- Misin18G211000

Carbohydrate metabolism > nucleotide sugar biosynthesis > UDP-D-glucuronic acid biosynthesis (16):
- Misin01G063000
- Misin01G440400
- Misin02G148800
- Misin02G428100
- Misin03G030000
- Misin04G012800
- Misin14G005800
- Misin15G201200
- Misin18G165500
- Misin18G251600
- Misin19G160600
- Misin19G238500
- MisinT071700
- MisinT112600
- MisinT273300
- MisinT342900

Carbohydrate metabolism > nucleotide sugar biosynthesis > UDP-D-galacturonic acid biosynthesis (18):
- Misin02G223500
- Misin02G379800
- Misin02G392800
- Misin03G120400
- Misin03G217800
- Misin04G237800
- Misin05G273700
- Misin07G245500
- Misin07G342600
- Misin07G521600
- Misin08G322400
- Misin11G203800
- Misin12G212000
- Misin13G162400
- Misin17G085600
- Misin18G069300
- Misin19G066300
- MisinT530300

Carbohydrate metabolism > nucleotide sugar biosynthesis > UDP-D-xylose biosynthesis (13):
Misin01G357900, Misin01G395000, Misin01G398500, Misin02G337800, Misin02G384900, Misin02G407800, Misin05G143300, Misin05G344800, Misin06G315900, Misin06G385800, Misin16G125400, Misin17G100900, MisinT217500

Carbohydrate metabolism > nucleotide sugar biosynthesis > nucleotide rhamnose biosynthesis (9):
Misin01G398300, Misin01G398400, Misin02G407600, Misin02G407700, Misin07G002500, Misin07G003000, Misin07G442700, Misin08G239900, Misin16G096600

Carbohydrate metabolism > nucleotide sugar biosynthesis > UDP-L-arabinose biosynthesis (18):
Misin19G234700, Misin03G299400, Misin11G214800, Misin04G041800, Misin07G037000, Misin01G389700, Misin03G017900, Misin04G354900, Misin11G238300, Misin12G259500, Misin06G270600, Misin05G279400, MisinT224400, Misin02G373700, Misin18G255100, Misin01G154000, Misin12G203200, Misin08G036300

Carbohydrate metabolism > nucleotide sugar biosynthesis > UDP-D-glucose 4-epimerase (9):
Misin16G262600 Misin04G157800 Misin03G141400 MisinT394200 Misin02G347800 Misin03G242300 Misin07G323900 Misin17G267700 Misin04G254500

Carbohydrate metabolism > nucleotide sugar biosynthesis > UDP-N-acetylglucosamine biosynthesis (16):
Misin12G207200 Misin13G051000 Misin04G228700 Misin04G026400 MisinT342000 Misin08G264500 Misin07G137800 Misin05G021400 Misin07G469400 MisinT085500 Misin07G182400 Misin14G048100 Misin03G186900 Misin06G023000 Misin15G007200 Misin11G209300
